Organism: Sapayoa aenigma. Proteins placed by automatic annotation (unreviewed entries).

Sub-pathway: protein N(6)-(lipoyl)lysine from lipoate
Step 2 of 2: lipoyl amidotransferase (EC 2.3.1.200). Genes: Lipt1 (SAPAEN_R12019, A0A7K7SJF4)
  N(6)-[(R)-lipoyl]-L-lysyl-[glycine-cleavage complex H protein] + L-lysyl-[lipoyl-carrier protein] = L-lysyl-[glycine-cleavage complex H protein] + N(6)-[(R)-lipoyl]-L-lysyl-[lipoyl-carrier protein] [RHEA:16413]
  (R)-lipoyl-5'-AMP + L-lysyl-[lipoyl-carrier protein] = N(6)-[(R)-lipoyl]-L-lysyl-[lipoyl-carrier protein] + AMP + 2 H(+) [RHEA:20473]

Pathway: protein lipoylation via exogenous pathway (protein modification) in Sapayoa aenigma.
